AGORA2 Enterococcus faecalis ERR2221234: Glutamate metabolism
Organism: Enterococcus faecalis ERR2221234
5 reactions and 5 genes.

1. glutamate racemase, EC 5.1.1.3
   D-Glutamate <=> L-glutamate  (cytosol)
   Genes: ERR2221234.contigs.RAST.CDS.1417

2. Glutamine Synthetase, EC 6.3.1.2
   ATP + L-glutamate + Ammonium => ADP + L-glutamine + H+ + phosphate  (cytosol)
   Genes: ERR2221234.contigs.RAST.CDS.2554

3. L-Glutamate:NADP+ oxidoreductase (transaminating), EC 1.4.1.13
   2 L-glutamate + NADP+ <=> 2-Oxoglutarate + L-glutamine + H+ + NADPH  (cytosol)
   Genes: (ERR2221234.contigs.RAST.CDS.1799 or ERR2221234.contigs.RAST.CDS.1820) and unknown gene

4. glutamate dehydrogenase (NADP), EC 1.4.1.4
   L-glutamate + H2O + NADP+ <=> 2-Oxoglutarate + H+ + NADPH + Ammonium  (cytosol)
   Genes: ERR2221234.contigs.RAST.CDS.843

5. 1-pyrroline-5-carboxylate dehydrogenase, EC 1.5.1.12
   1-Pyrroline-5-carboxylate + 2 H2O + NAD+ => L-glutamate + H+ + NADH  (cytosol)

Genes: ERR2221234.contigs.RAST.CDS.2554, ERR2221234.contigs.RAST.CDS.843, ERR2221234.contigs.RAST.CDS.1799, ERR2221234.contigs.RAST.CDS.1820, ERR2221234.contigs.RAST.CDS.1417